A KEGG organism pathway
Organism: Cobetia sp. AM6 (Prokaryotes > Bacteria > other Gammaproteobacteria > Cobetia)
Derived from the reference map by orthology, which does not show that the pathway is active here.

## Reactions
Links L-Aspartate 4-semialdehyde and L-2,4-Diaminobutanoate. L-Glutamate + L-Aspartate 4-semialdehyde <=> 2-Oxoglutarate + L-2,4-Diaminobutanoate (R06977, EC 2.6.1.76). Catalysed by diaminobutyrate-2-oxoglutarate transaminase: ectB (CLAM6_17480).
Cadaverine + FADH2 + Oxygen <=> N-Hydroxycadaverine + FAD + H2O (R13598, EC 1.14.13.-). Catalysed by putrescine/cadaverine/1,3-diaminopropane N-hydroxylase: alcA (CLAM6_04680).

## Other genes on the map
CLAM6_04690: pyridoxal-dependent decarboxylase [K28682; EC 4.1.1.18]

This pathway is Biosynthesis of various siderophores - Cobetia sp. AM6.
KEGG pathway cobe00975
Class: Metabolism > Biosynthesis of other secondary metabolites
